Pathway: beta-Alanine metabolism - Streptomyces peucetius subsp. caesius
KEGG pathway speu00410
Organism: Streptomyces peucetius subsp. caesius (Prokaryotes > Bacteria > Actinomycetota > Streptomyces)
The steps and any description are KEGG's general ones. This genome's genes are matched to them by orthology.
Class: Metabolism > Metabolism of other amino acids

[Reactions]
* Propenoyl-CoA <=> 3-Hydroxypropionyl-CoA. 3-Hydroxypropionyl-CoA <=> Propenoyl-CoA + H2O (R03045, EC 4.2.1.17). Catalysed by enoyl-CoA hydratase: CGZ69_25135; 3-hydroxyacyl-CoA dehydrogenase / enoyl-CoA hydratase / 3-hydroxybutyryl-CoA epimerase: CGZ69_31655.
* 3-Oxopropanoate => Acetyl-CoA. 3-Oxopropanoate + CoA + NAD+ <=> Acetyl-CoA + CO2 + NADH + H+ (R00705, EC 1.2.1.18, 1.2.1.27). Catalysed by malonate-semialdehyde dehydrogenase (acetylating) / methylmalonate-semialdehyde dehydrogenase: mmsA (CGZ69_12340).
* 3-Oxopropanoate => Acetyl-CoA. 3-Oxopropanoate + CoA + NADP+ <=> Acetyl-CoA + CO2 + NADPH + H+ (R00706, EC 1.2.1.18). Catalysed by malonate-semialdehyde dehydrogenase (acetylating) / methylmalonate-semialdehyde dehydrogenase: mmsA.
* beta-Alanine <=> 3-Oxopropanoate. beta-Alanine + 2-Oxoglutarate <=> 3-Oxopropanoate + L-Glutamate (R00908, EC 2.6.1.19, 2.6.1.55). Catalysed by 4-aminobutyrate aminotransferase: CGZ69_30350; 4-aminobutyrate aminotransferase / (S)-3-amino-2-methylpropionate transaminase / 5-aminovalerate transaminase: gabT (CGZ69_26415); taurine---2-oxoglutarate transaminase: CGZ69_19270.
* beta-Alanine => Pantothenate. ATP + (R)-Pantoate + beta-Alanine <=> AMP + Diphosphate + Pantothenate (R02473, EC 6.3.2.1). Catalysed by pantoate--beta-alanine ligase: CGZ69_19940.
* L-Aspartate => beta-Alanine. L-Aspartate <=> beta-Alanine + CO2 (R00489, EC 4.1.1.11, 4.1.1.15). Catalysed by aspartate 1-decarboxylase: CGZ69_32415; glutamate decarboxylase: CGZ69_19775.
* 3-Ureidopropionate <=> beta-Alanine. 3-Ureidopropionate + H2O <=> beta-Alanine + CO2 + Ammonia (R00905, EC 3.5.1.6). Catalysed by beta-ureidopropionase: CGZ69_30345; beta-ureidopropionase / N-carbamoyl-L-amino-acid hydrolase: CGZ69_13895.
* 3-Aminopropanal => beta-Alanine. 3-Aminopropanal + NAD+ + H2O <=> beta-Alanine + NADH + H+ (R00904, EC 1.2.1.3). Catalysed by aldehyde dehydrogenase (NAD+): CGZ69_10460, CGZ69_19755, CGZ69_22150, CGZ69_34025.
* 4-Aminobutyraldehyde => 4-Aminobutanoate. 4-Aminobutyraldehyde + NAD+ + H2O <=> 4-Aminobutanoate + NADH + H+ (R02549, EC 1.2.1.3). Catalysed by aldehyde dehydrogenase (NAD+): CGZ69_10460, CGZ69_19755, CGZ69_22150, CGZ69_34025.

[Compounds on the reference map, across all species]
Acetyl-CoA; L-Aspartate; Malonyl-CoA; beta-Alanine; Propanoyl-CoA; Uracil; L-Histidine; 3-Oxopropanoate; Spermidine; 4-Aminobutanoate; Malonate; Carnosine; 5,6-Dihydrouracil; 4-Aminobutyraldehyde; Spermine; Propynoate; Pantothenate; Propenoyl-CoA; 1,3-Diaminopropane; 3-Hydroxypropanoate; N-Acetyl-beta-alanine; beta-Alanyl-N(pi)-methyl-L-histidine; beta-Alanyl-CoA; 3-Ureidopropionate; D-4'-Phosphopantothenate; Quinolinate; beta-Alanyl-L-arginine; beta-Alanyl-L-lysine; 3-Aminopropanal; 3-Hydroxypropionyl-CoA; beta-Nitropropanoate; 3-Aminopropiononitrile

[Related pathways]
* Fatty acid biosynthesis; Pyrimidine metabolism; Alanine, aspartate and glutamate metabolism; Arginine and proline metabolism; Cyanoamino acid metabolism; Propanoate metabolism; Pantothenate and CoA biosynthesis
